Organism: Aegilops tauschii subsp. strangulata. Proteins placed by automatic annotation (unreviewed entries).

Member: prostaglandin-E synthase (EC 5.3.99.3). Genes: AET2Gv20121500 (A0A453AFV6)
  prostaglandin H2 = prostaglandin E2 [RHEA:12893]
  prostaglandin H2 = (12S)-hydroxy-(5Z,8E,10E)-heptadecatrienoate + malonaldehyde [RHEA:48644]

Pathway: prostaglandin biosynthesis (lipid metabolism) in Aegilops tauschii subsp. strangulata.
